Carbohydrate metabolism

Organism: Fragaria vesca
Source: Plant Reactome R-FVE-2883407; GO: carbohydrate metabolic process (GO:0005975)

Inferred computationally, by protein orthology, from the curated rice pathway; names of forms and residue numbers follow that pathway's proteins.

Part of: Metabolism and regulation
Contains the pathways:
- CMP-KDO biosynthesis II (from D-arabinose 5-phosphate)
- Cytosolic glycolysis
- Plastid glycolysis
- Calvin cycle
- Dolichyl-diphosphooligosaccharide biosynthesis
- Stachyose biosynthesis
- Cellulose biosynthesis
- Starch biosynthesis
- Sucrose biosynthesis
- GDP-D-rhamnose biosynthesis
- GDP-L-fucose biosynthesis I (from GDP-D-mannose)
- GDP-mannose metabolism
- Peptidoglycan biosynthesis I
- UDP-D-glucuronate biosynthesis (from myo-inositol)
- UDP-D-xylose biosynthesis
- UDP-L-arabinose biosynthesis and transport
- UDP-D-apiose biosynthesis
- Fructan biosynthesis
- Galactose degradation II
- Glycerol degradation I
- Mannose degradation
- Trehalose biosynthesis I
- Trehalose degradation II
- Xylan biosynthesis
- Xyloglucan biosynthesis
- Xylogalacturonan biosynthesis
- Xylose degradation

Genes (sub-pathways included) (132): mrna00324.1-v1.0-hybrid, mrna00357.1-v1.0-hybrid, mrna01870.1-v1.0-hybrid, mrna02631.1-v1.0-hybrid, mrna03006.1-v1.0-hybrid, mrna03123.1-v1.0-hybrid, mrna03736.1-v1.0-hybrid, mrna03902.1-v1.0-hybrid, mrna03904.1-v1.0-hybrid, mrna04429.1-v1.0-hybrid, mrna04452.1-v1.0-hybrid, mrna04965.1-v1.0-hybrid, mrna04987.1-v1.0-hybrid, mrna05070.1-v1.0-hybrid, mrna05685.1-v1.0-hybrid, mrna05784.1-v1.0-hybrid, mrna05910.1-v1.0-hybrid, mrna06291.1-v1.0-hybrid, mrna06557.1-v1.0-hybrid, mrna07050.1-v1.0-hybrid, mrna07353.1-v1.0-hybrid, mrna07388.1-v1.0-hybrid, mrna07685.1-v1.0-hybrid, mrna08114.1-v1.0-hybrid, mrna08349.1-v1.0-hybrid, mrna08515.1-v1.0-hybrid, mrna08735.1-v1.0-hybrid, mrna08813.1-v1.0-hybrid, mrna09093.1-v1.0-hybrid, mrna09367.1-v1.0-hybrid, mrna09431.1-v1.0-hybrid, mrna09622.1-v1.0-hybrid, mrna10438.1-v1.0-hybrid, mrna10529.1-v1.0-hybrid, mrna10573.1-v1.0-hybrid, mrna10666.1-v1.0-hybrid, mrna10960.1-v1.0-hybrid, mrna11353.1-v1.0-hybrid, mrna11429.1-v1.0-hybrid, mrna11606.1-v1.0-hybrid, mrna11649.1-v1.0-hybrid, mrna11665.1-v1.0-hybrid, mrna12022.1-v1.0-hybrid, mrna12575.1-v1.0-hybrid, mrna12887.1-v1.0-hybrid, mrna12940.1-v1.0-hybrid, mrna13359.1-v1.0-hybrid, mrna13677.1-v1.0-hybrid, mrna14043.1-v1.0-hybrid, mrna14079.1-v1.0-hybrid, mrna14468.1-v1.0-hybrid, mrna14864.1-v1.0-hybrid, mrna15133.1-v1.0-hybrid, mrna15178.1-v1.0-hybrid, mrna15991.1-v1.0-hybrid, mrna15992.1-v1.0-hybrid, mrna16258.1-v1.0-hybrid, mrna16347.1-v1.0-hybrid, mrna16545.1-v1.0-hybrid, mrna17269.1-v1.0-hybrid, mrna17431.1-v1.0-hybrid, mrna17686.1-v1.0-hybrid, mrna17852.1-v1.0-hybrid, mrna18142.1-v1.0-hybrid, mrna18481.1-v1.0-hybrid, mrna18492.1-v1.0-hybrid, mrna18538.1-v1.0-hybrid, mrna18539.1-v1.0-hybrid, mrna18627.1-v1.0-hybrid, mrna18764.1-v1.0-hybrid, mrna19090.1-v1.0-hybrid, mrna19625.1-v1.0-hybrid, mrna20107.1-v1.0-hybrid, mrna20126.1-v1.0-hybrid, mrna20910.1-v1.0-hybrid, mrna21228.1-v1.0-hybrid, mrna21945.1-v1.0-hybrid, mrna22118.1-v1.0-hybrid, mrna22701.1-v1.0-hybrid, mrna22764.1-v1.0-hybrid, mrna23468.1-v1.0-hybrid, mrna23760.1-v1.0-hybrid, mrna23860.1-v1.0-hybrid, mrna23935.1-v1.0-hybrid, mrna24265.1-v1.0-hybrid, mrna24860.1-v1.0-hybrid, mrna25101.1-v1.0-hybrid, mrna25218.1-v1.0-hybrid, mrna25638.1-v1.0-hybrid, mrna25776.1-v1.0-hybrid, mrna26047.1-v1.0-hybrid, mrna26048.1-v1.0-hybrid, mrna26058.1-v1.0-hybrid, mrna26116.1-v1.0-hybrid, mrna26199.1-v1.0-hybrid, mrna26403.1-v1.0-hybrid, mrna26415.1-v1.0-hybrid, mrna26417.1-v1.0-hybrid, mrna26597.1-v1.0-hybrid, mrna26639.1-v1.0-hybrid, mrna26845.1-v1.0-hybrid, mrna26907.1-v1.0-hybrid, mrna26910.1-v1.0-hybrid, mrna27346.1-v1.0-hybrid, mrna27650.1-v1.0-hybrid, mrna27951.1-v1.0-hybrid, mrna28359.1-v1.0-hybrid, mrna28489.1-v1.0-hybrid, mrna29114.1-v1.0-hybrid, mrna29320.1-v1.0-hybrid, mrna29698.1-v1.0-hybrid, mrna29850.1-v1.0-hybrid, mrna29967.1-v1.0-hybrid, mrna30154.1-v1.0-hybrid, mrna30155.1-v1.0-hybrid, mrna30233.1-v1.0-hybrid, mrna30544.1-v1.0-hybrid, mrna30547.1-v1.0-hybrid, mrna30691.1-v1.0-hybrid, mrna31024.1-v1.0-hybrid, mrna31120.1-v1.0-hybrid, mrna31122.1-v1.0-hybrid, mrna31164.1-v1.0-hybrid, mrna31500.1-v1.0-hybrid, mrna31637.1-v1.0-hybrid, mrna31787.1-v1.0-hybrid, mrna32119.1-v1.0-hybrid, mrna32247.1-v1.0-hybrid, mrna32285.1-v1.0-hybrid, mrna32407.1-v1.0-hybrid, mrna32417.1-v1.0-hybrid, mrna32500.1-v1.0-hybrid